Organism: Gellertiella hungarica. Proteins placed by automatic annotation (unreviewed entries).

Sub-pathway: sn-glycerol 3-phosphate from glycerol
Step 1 of 1: glycerol kinase (EC 2.7.1.30). Genes: glpK (GGR23_000480, A0A7W6J203)
  glycerol + ATP = sn-glycerol 3-phosphate + ADP + H(+) [RHEA:21644]

Pathway: glycerol degradation via glycerol kinase pathway (polyol metabolism) in Gellertiella hungarica.
